L-methionine biosynthesis via de novo pathway in Trichuris suis

Class: Amino-acid biosynthesis. Proteins placed by automatic annotation (unreviewed entries).

Sub-pathway: L-methionine from L-homocysteine (MetH route)
Step 1 of 1: methionine synthase (EC 2.1.1.13). Genes: M513_09101 (A0A085LYG2)
  (6S)-5-methyl-5,6,7,8-tetrahydrofolate + L-homocysteine = (6S)-5,6,7,8-tetrahydrofolate + L-methionine [RHEA:11172]
